KBase model GCF_000224475.1: Valine, leucine and isoleucine degradation
Organism: halophilic archaeon DL31
18 reactions and 17 genes.
The model file names no subsystems; reactions are grouped by the subsystem or pathway that their identifiers have in BiGG, VMH, KEGG or MetaCyc, so a group may be only a fragment of its pathway.

1. (2S,3S)-3-hydroxy-2-methylbutanoyl-CoA:NAD+ oxidoreductase (rxn02933_c0), EC 1.1.1.178, 1.1.1.35
   NAD + 2-methyl-3-hydroxy-butyryl-CoA ⇌ NADH + H+ + 2-Methylacetoacetyl-CoA  (cytosol)
   Genes: HALAR_RS13765 and HALAR_RS00175 and HALAR_RS04970

2. acetyl-CoA:propanoyl-CoA 2-C-acetyltransferase (rxn00676_c0), EC 2.3.1.16, 2.3.1.9
   Acetyl-CoA + Propionyl-CoA ⇌ CoA + 2-Methylacetoacetyl-CoA  (cytosol)
   Genes: HALAR_RS09715 and HALAR_RS14020 and HALAR_RS02190

3. L-Isoleucine:2-oxoglutarate aminotransferase (rxn01575_c0), EC 2.6.1.42
   2-Oxoglutarate + L-Isoleucine ⇌ L-Glutamate + 3MOP  (cytosol)
   Genes: HALAR_RS10465

4. L-Valine:2-oxoglutarate aminotransferase (rxn00903_c0), EC 2.6.1.42, 2.6.1.6
   2-Oxoglutarate + L-Valine ⇌ L-Glutamate + 3-Methyl-2-oxobutanoate  (cytosol)
   Genes: HALAR_RS10465

5. L-Leucine:2-oxoglutarate aminotransferase (rxn00806_c0), EC 2.6.1.42, 2.6.1.6, 2.6.1.67
   2-Oxoglutarate + L-Leucine ⇌ L-Glutamate + 4MOP  (cytosol)
   Genes: HALAR_RS10465

6. rxn07432 (rxn07432_c0), EC 1.2.4.4
   TPP + H+ + 4MOP → CO2 + 3-Methyl-1-hydroxybutyl-TPP  (cytosol)
   Genes: HALAR_RS10270

7. rxn07433 (rxn07433_c0), EC 1.2.4.4
   Lipoamide + 3-Methyl-1-hydroxybutyl-TPP ⇌ TPP + S-(3-Methylbutanoyl)-dihydrolipoamide-E  (cytosol)
   Genes: HALAR_RS10270

8. rxn07431 (rxn07431_c0), EC 1.2.4.4
   Lipoamide + 2-Methyl-1-hydroxypropyl-TPP ⇌ TPP + S-(2-Methylpropionyl)-dihydrolipoamide  (cytosol)
   Genes: HALAR_RS10270

9. rxn07434 (rxn07434_c0), EC 1.2.4.4
   TPP + H+ + 3MOP → CO2 + 2-Methyl-1-hydroxybutyl-TPP  (cytosol)
   Genes: HALAR_RS10270

10. rxn07435 (rxn07435_c0), EC 1.2.4.4
   Lipoamide + 2-Methyl-1-hydroxybutyl-TPP ⇌ TPP + S-(2-Methylbutanoyl)-dihydrolipoamide-E  (cytosol)
   Genes: HALAR_RS10270

11. rxn07430 (rxn07430_c0), EC 1.2.4.4
   TPP + H+ + 3-Methyl-2-oxobutanoate → CO2 + 2-Methyl-1-hydroxypropyl-TPP  (cytosol)
   Genes: HALAR_RS10270

12. (S)-2-methylbutanoyl-CoA:enzyme N6-(dihydrolipoyl)lysine S-(2-methylbutanoyl)transferase (rxn06335_c0), EC 2.3.1.168
   CoA + S-(2-Methylbutanoyl)-dihydrolipoamide-E → Dihydrolipoamide + 2-Methylbutyryl-CoA  (cytosol)

13. 3-methylbutanoyl-CoA:enzyme N6-(dihydrolipoyl)lysine S-(3-methylbutanoyl)transferase (rxn06586_c0), EC 2.3.1.168
   CoA + S-(3-Methylbutanoyl)-dihydrolipoamide-E → Dihydrolipoamide + Isovaleryl-CoA  (cytosol)

14. (S)-3-Hydroxyisobutyryl-CoA hydro-lyase (rxn02949_c0), EC 4.2.1.17
   H2O + Methacrylyl-CoA ⇌ (S)-3-Hydroxyisobutyryl-CoA  (cytosol)
   Genes: HALAR_RS01550 and HALAR_RS13760 and HALAR_RS03205 and HALAR_RS03795

15. (2S,3S)-3-Hydroxy-2-methylbutanoyl-CoA hydro-liase (rxn02934_c0), EC 4.2.1.17
   2-methyl-3-hydroxy-butyryl-CoA ⇌ H2O + Tiglyl-CoA  (cytosol)
   Genes: HALAR_RS03205 and HALAR_RS13760 and HALAR_RS01550 and HALAR_RS03795

16. L-Alanine:3-oxopropanoate aminotransferase (rxn02925_c0), EC 2.6.1.18
   L-Alanine + 3-Oxo-2-methylpropanoate ⇌ Pyruvate + L-3-Amino-isobutyrate  (cytosol)
   Genes: HALAR_RS13040 and HALAR_RS06660

17. (R)-Methylmalonyl-CoA CoA-carbonylmutase (rxn00602_c0), EC 5.4.99.2
   L-methylmalonyl-CoA ⇌ Succinyl-CoA  (cytosol)
   Genes: HALAR_RS03165 and HALAR_RS00625

18. 3-Methylcrotonoyl-CoA:carbon-dioxide ligase (ADP-forming) (rxn02889_c0), EC 6.4.1.4
   ATP + H2CO3 + Dimethylacryloyl-CoA ⇌ ADP + Phosphate + H+ + 3-Methylglutaconyl-CoA  (cytosol)
   Genes: HALAR_RS00180